UDP-alpha-D-xylose biosynthesis in Methanobrevibacter curvatus

Class: Nucleotide-sugar biosynthesis. Proteins placed by automatic annotation (unreviewed entries).

Other members. Genes: MBCUR_14430 (A0A166A0G8)
